Pathway: Homologous recombination - Pelodictyon luteolum
KEGG pathway plt03440
Organism: Pelodictyon luteolum (Prokaryotes > Bacteria > Chlorobiota > Pelodictyon)
Derived from the reference map by orthology, which does not show that the pathway is active here.
Class: Genetic Information Processing > Replication and repair

Homologous recombination (HR) is essential for the accurate repair of DNA double-strand breaks (DSBs), potentially lethal lesions. HR takes place in the late S-G2 phase of the cell cycle and involves the generation of a single-stranded region of DNA, followed by strand invasion, formation of a Holliday junction, DNA synthesis using the intact strand as a template, branch migration and resolution. It is investigated that RecA/Rad51 family proteins play a central role. The breast cancer susceptibility protein Brca2 and the RecQ helicase BLM (Bloom syndrome mutated) are tumor suppressors that maintain genome integrity, at least in part, through HR.

Genes
  Plut_0462: exonuclease RecJ [K07462; EC 3.1.-.-]
  Plut_0115: single-strand binding protein [K03111]
  Plut_0261: single-strand binding protein [K03111]
  Plut_0002: RecF protein [K03629]
  Plut_2037: DNA replication and repair protein RecO [K03584]
  Plut_1284: RecR protein [K06187]
  Plut_0275: RecA DNA recombination protein [K03553]
  Plut_1645: DNA polymerase [K02335; EC 2.7.7.7]
  Plut_1758: Holliday junction DNA helicase subunit RuvA [K03550]
  Plut_1619: Holliday junction DNA helicase RuvB [K03551; EC 5.6.2.4]
  Plut_1642: Crossover junction endodeoxyribonuclease RuvC [K01159; EC 3.1.21.10]
  Plut_0350: ATP-dependent DNA helicase RecG [K03655; EC 5.6.2.4]
  Plut_0997: Exodeoxyribonuclease V, beta subunit [K03582; EC 3.1.11.5]
  Plut_0996: DNA helicase/exodeoxyribonuclease V, gamma subunit [K03583; EC 3.1.11.5]
  Plut_0998: DNA helicase/exodeoxyribonuclease V, alpha subunit [K03581; EC 3.1.11.5]
  Plut_1462: Helicase RecD/TraA [K03581; EC 3.1.11.5]
  Plut_1262: DNA polymerase III, alpha subunit [K02337; EC 2.7.7.7]
  Plut_0001: DNA polymerase III, beta subunit [K02338; EC 2.7.7.7]
  Plut_1322: DNA-directed DNA polymerase [K02343; EC 2.7.7.7]
  Plut_0260: DNA polymerase III, delta subunit [K02340; EC 2.7.7.7]
  Plut_1602: DNA-directed DNA polymerase [K02341; EC 2.7.7.7]
  Plut_0528: Exonuclease [K02342; EC 2.7.7.7]
  Plut_1010: DNA polymerase III, epsilon subunit [K02342; EC 2.7.7.7]
  Plut_0948: Primosomal protein n [K04066; EC 5.6.2.4]
